FAD biosynthesis in Salicibibacter kimchii

Class: Cofactor biosynthesis. Proteins placed by automatic annotation (unreviewed entries).

Sub-pathway: FAD from FMN
Step 1 of 1: FAD synthase (EC 2.7.7.2). Genes: DT065_14230 (A0A345C1G0), DT065_15185 (A0A345C1X9)
  FMN + ATP + H(+) = FAD + diphosphate [RHEA:17237]
Step 1 of 1: FAD synthase (EC 2.7.7.2); riboflavin kinase (EC 2.7.1.26). Genes: ribF (DT065_03060, A0A345BVW4), DT065_14165 (A0A345C1F0)
  FMN + ATP + H(+) = FAD + diphosphate [RHEA:17237]
  riboflavin + ATP = FMN + ADP + H(+) [RHEA:14357]
